# Protein biosynthesis > ribosome biogenesis > large ribosomal subunit (LSU) > LSU processome > pre-60S ribosomal subunit nuclear export > export factor (NMD3)

Organism: Solanum tuberosum
Source: MapMan bin assignment (PLAZA 5.0)

Genes assigned to this bin (2):
- LOC102587719 (60S ribosomal export protein NMD3-like)
- PGSC0003DMG400013259

Identifier: 17.1.2.2.2.5
Parent bin: Protein biosynthesis > ribosome biogenesis > large ribosomal subunit (LSU) > LSU processome > pre-60S ribosomal subunit nuclear export
